Pathway: Aminoacyl-tRNA biosynthesis - Tundrisphaera macrotermitis
KEGG pathway tud00970
Organism: Tundrisphaera macrotermitis (Prokaryotes > Bacteria > Planctomycetota > Tundrisphaera)
Projected from a reference pathway through KEGG orthologs, so not all of it need apply to this organism.
Only part of this genome's gene assignments is listed here.
Class: Genetic Information Processing > Translation

[Genes]
TA3x_000319: tRNA-Tyr [K14236]
